Lipid metabolism > fatty acid biosynthesis > endoplasmic reticulum-localized fatty acid elongase (FAE) system > fatty acid elongation complex > condensing enzyme activities > 3-ketoacyl-CoA synthase (KCS)
Salvia bowleyana, MapMan bin assignment (PLAZA 5.0)

Identifier: 5.1.6.1.4.1
Parent bin: Lipid metabolism > fatty acid biosynthesis > endoplasmic reticulum-localized fatty acid elongase (FAE) system > fatty acid elongation complex > condensing enzyme activities

Genes assigned to this bin (26):
SalBow4G0597, SalBow6G4872, SalBow2G1533, SalBow3G1048, SalBow6G2540, SalBow8G1675, SalBow2G3582, SalBow1G3960, SalBow6G5117, SalBow3G4365, SalBow4G0320, SalBow4G1249, SalBow3G0051, SalBow4G0362, SalBow6G0907, SalBow4G1317, SalBow5G4285, SalBow3G1174, SalBow4G1420, SalBow8G5112, SalBow3G3906, SalBow7G4105, SalBow8G1372, SalBow6G4540, SalBow5G5451,
SalBow2G3333
